# O-Antigen nucleotide sugar biosynthesis - Streptomyces peucetius subsp. caesius
KEGG pathway speu00541
Organism: Streptomyces peucetius subsp. caesius (Prokaryotes > Bacteria > Actinomycetota > Streptomyces)
The steps and any description are KEGG's general ones. This genome's genes are matched to them by orthology.
Class: Metabolism > Glycan biosynthesis and metabolism

[dTDP-L-Rha biosynthesis, Glc-1P => dTDP-L-Rha (module M00793, complete in this genome)]
1. D-Glucose 1-phosphate => dTDP-glucose. dTTP + D-Glucose 1-phosphate <=> Diphosphate + dTDP-glucose (R02328, EC 2.7.7.24). Catalysed by glucose-1-phosphate thymidylyltransferase: CGZ69_11770, rfbA (CGZ69_22535), CGZ69_24450.
2. dTDP-glucose => dTDP-4-oxo-6-deoxy-D-glucose. dTDP-glucose <=> dTDP-4-oxo-6-deoxy-D-glucose + H2O (R06513, EC 4.2.1.46). Catalysed by dTDP-glucose 4,6-dehydratase: rfbB (CGZ69_11765), CGZ69_28235, CGZ69_34395.
3. dTDP-4-oxo-6-deoxy-D-glucose <=> dTDP-4-dehydro-beta-L-rhamnose (R06514, EC 5.1.3.13). Catalysed by dTDP-4-dehydrorhamnose 3,5-epimerase: rfbC (CGZ69_11750).
4. dTDP-4-dehydro-beta-L-rhamnose => dTDP-L-rhamnose. dTDP-L-rhamnose + NADP+ <=> dTDP-4-dehydro-beta-L-rhamnose + NADPH + H+ (R02777, EC 1.1.1.133). Catalysed by dTDP-4-dehydrorhamnose reductase: rfbD (CGZ69_11760).

[ADP-LDmanHep biosynthesis, sedoheptulose-7P => ADP-LDmanHep (module M00064, partly present)]
1. Sedoheptulose 7-phosphate <=> D-glycero-beta-D-manno-Heptose 7-phosphate (R05645, EC 5.3.1.28). Catalysed by D-sedoheptulose 7-phosphate isomerase: CGZ69_25260, CGZ69_28270.
2. D-glycero-beta-D-manno-Heptose 7-phosphate => D-glycero-beta-D-manno-Heptose 1,7-bisphosphate. ATP + D-glycero-beta-D-manno-Heptose 7-phosphate <=> ADP + D-glycero-beta-D-manno-Heptose 1,7-bisphosphate (R05646, EC 2.7.1.167). Catalysed by D-beta-D-heptose 7-phosphate kinase / D-beta-D-heptose 1-phosphate adenosyltransferase: rfaE2 (CGZ69_28275).
3. D-glycero-beta-D-manno-Heptose 1,7-bisphosphate => D-glycero-beta-D-manno-Heptose 1-phosphate. D-glycero-beta-D-manno-Heptose 1,7-bisphosphate + H2O <=> D-glycero-beta-D-manno-Heptose 1-phosphate + Orthophosphate (R05647, EC 3.1.3.82). Catalysed by D-glycero-D-manno-heptose 1,7-bisphosphate phosphatase: CGZ69_25255, CGZ69_28250.
4. D-glycero-beta-D-manno-Heptose 1-phosphate => ADP-D-glycero-beta-D-manno-heptose. ATP + D-glycero-beta-D-manno-Heptose 1-phosphate <=> Diphosphate + ADP-D-glycero-beta-D-manno-heptose (R05644, EC 2.7.7.70). Catalysed by D-beta-D-heptose 7-phosphate kinase / D-beta-D-heptose 1-phosphate adenosyltransferase: rfaE2.
5. ADP-D-glycero-beta-D-manno-heptose => ADP-L-glycero-beta-D-manno-heptose. Reaction R05176. No gene is listed for this step.

[GDP-DDmanHep biosynthesis, sedoheptulose-7P => GDP-DDmanHep (module M01028, partly present)]
1. Sedoheptulose 7-phosphate <=> D-glycero-alpha-D-manno-Heptose 7-phosphate (R09769, EC 5.3.1.28). Catalysed by D-sedoheptulose 7-phosphate isomerase: CGZ69_25260, CGZ69_28270.
2. D-glycero-alpha-D-manno-Heptose 7-phosphate => D-glycero-alpha-D-manno-Heptose 1,7-bisphosphate. D-glycero-alpha-D-manno-Heptose 7-phosphate + ATP <=> D-glycero-alpha-D-manno-Heptose 1,7-bisphosphate + ADP (R09770, EC 2.7.1.168). Catalysed by D-glycero-alpha-D-manno-heptose-7-phosphate kinase: CGZ69_25265.
3. D-glycero-alpha-D-manno-Heptose 1,7-bisphosphate => D-glycero-alpha-D-manno-Heptose 1-phosphate. D-glycero-alpha-D-manno-Heptose 1,7-bisphosphate + H2O <=> D-glycero-alpha-D-manno-Heptose 1-phosphate + Orthophosphate (R09771, EC 3.1.3.83). Catalysed by D-glycero-D-manno-heptose 1,7-bisphosphate phosphatase: CGZ69_25255, CGZ69_28250.
4. D-glycero-alpha-D-manno-Heptose 1-phosphate => GDP-D-glycero-alpha-D-manno-heptose. Reaction R09772. No gene is listed for this step.

[Further reactions]
  UDP-glucose => UDP-glucuronate. UDP-glucose + H2O + 2 NAD+ <=> UDP-glucuronate + 2 NADH + 2 H+ (R00286, EC 1.1.1.22). Catalysed by UDPglucose 6-dehydrogenase: CGZ69_13775, CGZ69_26190, CGZ69_32190, CGZ69_34400.
  N-Acetyl-D-mannosamine 6-phosphate <=> N-Acetylneuraminate 9-phosphate. N-Acetylneuraminate 9-phosphate + Orthophosphate <=> N-Acetyl-D-mannosamine 6-phosphate + Phosphoenolpyruvate + H2O (R04435, EC 2.5.1.56). Catalysed by N-acetylneuraminate synthase: CGZ69_22020.
  UDP-N-acetyl-alpha-D-glucosamine => UDP-N-acetyl-2-amino-2-deoxy-D-glucuronate. UDP-N-acetyl-alpha-D-glucosamine + 2 NAD+ + H2O <=> UDP-N-acetyl-2-amino-2-deoxy-D-glucuronate + 2 NADH + 2 H+ (R00421, EC 1.1.1.136). Catalysed by UDP-N-acetyl-D-glucosamine dehydrogenase: CGZ69_21440, CGZ69_32205.
  N-Acetyl-D-mannosamine => N-Acetylneuraminate. N-Acetylneuraminate + Orthophosphate <=> N-Acetyl-D-mannosamine + Phosphoenolpyruvate + H2O (R01804, EC 2.5.1.56). Catalysed by N-acetylneuraminate synthase: CGZ69_22020.
  D-Mannose 1-phosphate <=> GDP-mannose. GTP + D-Mannose 1-phosphate <=> Diphosphate + GDP-mannose (R00885, EC 2.7.7.13). Catalysed by mannose-1-phosphate guanylyltransferase: CGZ69_13700; mannose-1-phosphate guanylyltransferase / phosphomannomutase: CGZ69_05380.
  D-Glucose 1-phosphate <=> UDP-glucose. UTP + D-Glucose 1-phosphate <=> Diphosphate + UDP-glucose (R00289, EC 2.7.7.9). Catalysed by UTP--glucose-1-phosphate uridylyltransferase: galU (CGZ69_14690), galU (CGZ69_28730).
  N-Acetyl-alpha-D-glucosamine 1-phosphate => UDP-N-acetyl-alpha-D-glucosamine. UTP + N-Acetyl-alpha-D-glucosamine 1-phosphate <=> Diphosphate + UDP-N-acetyl-alpha-D-glucosamine (R00416, EC 2.7.7.23). Catalysed by bifunctional UDP-N-acetylglucosamine pyrophosphorylase / glucosamine-1-phosphate N-acetyltransferase: glmU (CGZ69_14230).

[Modules complete in this genome]
  dTDP-L-Rha biosynthesis, Glc-1P => dTDP-L-Rha (M00793)
